Type II secretion/Type IV pili in Caldichromatium japonicum No.7

Genome GCF_011290485.1 (Gammaproteobacteria); 19 of 27 orthologous groups present.

- FimT, Type IV pilus assembly protein FimT or FimU (COG4970): GWK36_RS01090 (WP_166269336.1, 191 aa), GWK36_RS10420 (WP_246237529.1, 154 aa)
- GspD, Type II/type III secretion systems/type IV pilus secretin GspD/PulD/PilQ/YscC/InvG/EscC/HrcC,GspD/ SctC family (COG1450): GWK36_RS00185 (WP_166269027.1, 728 aa)
- GspE, Type II secretion system/type IV pilus assembly ATPase GspE/PulE/PilB (COG2804): GWK36_RS01085 (WP_246237611.1, 625 aa), GWK36_RS13490 (WP_166271863.1, 571 aa)
- GspF, Type II secretion system/type IV pilus membrane platform protein GspF/PulF/PilC (COG1459): GWK36_RS01415 (WP_166269439.1, 401 aa), GWK36_RS13495 (WP_166271865.1, 415 aa)
- GspL, Type II secretion system/type IV pilus alignment protein GspL/PulL/PilM (COG4972): GWK36_RS00230 (WP_166269059.1, 356 aa)
- GspM, Type II secretion system/type IV pilus alignment protein GspM/PulM/PilN (COG3166): GWK36_RS00170 (WP_166269021.1, 357 aa), GWK36_RS00225 (WP_166269057.1, 196 aa)
- GspO, Type II secretion system/type IV prepilin peptidase GspO/PulO/PilD (COG1989): GWK36_RS13500 (WP_166271867.1, 291 aa)
- GspO, Type II secretion system/type IV prepilin peptidase GspO/PulO/PilD (COG2165): GWK36_RS10415 (WP_166271077.1, 149 aa), GWK36_RS10425 (WP_166271078.1, 131 aa)
- ComE, Type II secretion system/DNA uptake membrane channel ComE/HofQ (COG4796): GWK36_RS00210 (WP_166272260.1, 747 aa)
- PilO, Type II secretion system/type IV pilus alignment protein PilO (COG3167): GWK36_RS00175 (WP_166269023.1, 201 aa), GWK36_RS00220 (WP_166269055.1, 198 aa)
- FimV, Type IV pilus assembly protein FimV (COG3170): GWK36_RS01140 (WP_166269352.1, 904 aa)
- PilA, Type IV pilus major pilin PilA (COG4969): GWK36_RS15705 (WP_166271102.1, 139 aa)
- PilE, Type IV pilus minor pilin/pseudopilin PilE (COG4968): GWK36_RS01115 (WP_166269342.1, 129 aa)
- PilF, Type IV pilus assembly pilotin PilF, contains TPR repeats (COG3063): GWK36_RS00985 (WP_166269302.1, 752 aa), GWK36_RS00995 (WP_166269306.1, 809 aa), GWK36_RS03370 (WP_246237654.1, 588 aa), GWK36_RS04860 (WP_166272469.1, 262 aa), GWK36_RS13565 (WP_166271887.1, 537 aa)
- PilT, Type IV pilus retraction ATPase PilT/PilU (COG2805): GWK36_RS07700 (WP_166270650.1, 345 aa)
- PilV, Type IV pilus minor pilin/pseudopilin PilV (COG4967): GWK36_RS01095 (WP_166269338.1, 146 aa)
- PilW, Type IV pilus minor pilin/pseudopilin PilW (COG4966): GWK36_RS01100 (WP_166272324.1, 343 aa)
- PilX, Type IV pilus assembly protein PilX (COG4726): GWK36_RS01105 (WP_210756820.1, 204 aa)
- PilY1, Type IV pilus tip-associated adhesin PilY1 (COG3419): GWK36_RS01110 (WP_246237612.1, 1404 aa)
Not found in this genome: EpsS (COG6003), GspC (COG3031), GspN (COG6001), GspS (COG6002), PulJ (COG4795), PilJ (COG6004), PilX2 (COG6006), PilY2 (COG6005)
